L-arginine biosynthesis in Brucella pseudogrignonensis

Class: Amino-acid biosynthesis. Proteins placed by automatic annotation (unreviewed entries).

Sub-pathway: N(2)-acetyl-L-ornithine from L-glutamate
Step 1 of 4: amino-acid N-acetyltransferase (EC 2.3.1.1); glutamate N-acetyltransferase (EC 2.3.1.35). Genes: argJ (CEV34_1249, A0A1A9FU81)
  L-glutamate + acetyl-CoA = N-acetyl-L-glutamate + CoA + H(+) [RHEA:24292]
  N(2)-acetyl-L-ornithine + L-glutamate = N-acetyl-L-glutamate + L-ornithine [RHEA:15349]
Step 2 of 4: acetylglutamate kinase (EC 2.7.2.8). Genes: argB (CEV34_0764, A0A1A9FL67)
  N-acetyl-L-glutamate + ATP = N-acetyl-L-glutamyl 5-phosphate + ADP [RHEA:14629]
Step 3 of 4: N-acetyl-gamma-glutamyl-phosphate reductase (EC 1.2.1.38). Genes: argC (CEV34_2713, A0A256GGM8)
  N-acetyl-L-glutamate 5-semialdehyde + phosphate + NADP(+) = N-acetyl-L-glutamyl 5-phosphate + NADPH + H(+) [RHEA:21588]
Step 4 of 4: acetylornithine transaminase (EC 2.6.1.11). Genes: argD (CEV34_1897, A0A256GKK9)
  N(2)-acetyl-L-ornithine + 2-oxoglutarate = N-acetyl-L-glutamate 5-semialdehyde + L-glutamate [RHEA:18049]

Sub-pathway: carbamoyl phosphate from bicarbonate
Step 1 of 1: carbamoyl-phosphate synthase (glutamine-hydrolyzing) (EC 6.3.5.5). Genes: carA (CEV34_0519, A0A256GSN2)
  hydrogencarbonate + L-glutamine + 2 ATP + H2O = carbamoyl phosphate + L-glutamate + 2 ADP + phosphate + 2 H(+) [RHEA:18633]
  L-glutamine + H2O = L-glutamate + NH4(+) [RHEA:15889]
Step 1 of 1: carbamoyl-phosphate synthase (glutamine-hydrolyzing) (EC 6.3.5.5); carbamoyl-phosphate synthase (ammonia) (EC 6.3.4.16). Genes: carB (CEV34_0521, A0A256GTD6)
  hydrogencarbonate + L-glutamine + 2 ATP + H2O = carbamoyl phosphate + L-glutamate + 2 ADP + phosphate + 2 H(+) [RHEA:18633]
  hydrogencarbonate + NH4(+) + 2 ATP = carbamoyl phosphate + 2 ADP + phosphate + 2 H(+) [RHEA:18029]

Sub-pathway: L-arginine from L-ornithine and carbamoyl phosphate
Step 2 of 3: argininosuccinate synthase (EC 6.3.4.5). Genes: argG (CEV34_1661, A0A1A9FIC8)
  L-citrulline + L-aspartate + ATP = 2-(N(omega)-L-arginino)succinate + AMP + diphosphate + H(+) [RHEA:10932]
Step 3 of 3: argininosuccinate lyase (EC 4.3.2.1). Genes: argH (CEV34_4476, A0A256G6E5), argH (CEV34_1278, A0A256GM06)
  2-(N(omega)-L-arginino)succinate = fumarate + L-arginine [RHEA:24020]
